One subsystem of EMBL GEMs Cellulomonas fimi ATCC 484, a genome-scale metabolic model of Cellulomonas fimi ATCC 484: 25 reactions and 14 genes.
The model file names no subsystems; reactions are grouped by the subsystem or pathway that their identifiers have in BiGG, VMH, KEGG or MetaCyc, so a group may be only a fragment of its pathway.

1. Acetoacetate transport via proton symport
   Acetoacetate [extracellular space] + H+ [extracellular space] <=> Acetoacetate [cytosol] + H+ [cytosol]

2. Acetaldehyde reversible transport
   Acetaldehyde [extracellular space] <=> Acetaldehyde [cytosol]
   Genes: none (spontaneous)

3. D arabinose reversible transport
   D Arabinose [extracellular space] <=> D Arabinose [cytosol]

4. L arganine reversible transport via proton symport
   L-Arginine [extracellular space] + H+ [extracellular space] => L-Arginine [cytosol] + H+ [cytosol]
   Genes: WP_013772831.1

5. ARGtiDF
   L-Arginine [extracellular space] <=> L-Arginine [cytosol]
   Genes: WP_013770922.1

6. Benzoate transport (diffusion)
   Benzoate [extracellular space] <=> Benzoate [cytosol]
   Genes: none (spontaneous)

7. Choline transport via proton symport
   Choline [extracellular space] + H+ [extracellular space] <=> Choline [cytosol] + H+ [cytosol]

8. CO2 transporter via diffusion
   CO2 [extracellular space] <=> CO2 [cytosol]
   Genes: none (spontaneous)

9. Ethanolamine transport via diffusion  extracellular
   Ethanolamine [extracellular space] <=> Ethanolamine [cytosol]

10. Glycerol transport via channel
   Glycerol [cytosol] <=> Glycerol [extracellular space]
   Genes: WP_041553608.1

11. Guanine reversible transport via proton symport
   Guanine [extracellular space] + H+ [extracellular space] => Guanine [cytosol] + H+ [cytosol]
   Genes: WP_013769885.1

12. H2O transport via diffusion
   H2O [extracellular space] <=> H2O [cytosol]
   Genes: WP_013769663.1 or WP_013770282.1 (can also be spontaneous)

13. H2St
   Hydrogen sulfide [extracellular space] <=> Hydrogen sulfide [cytosol]
   Genes: none (spontaneous)

14. Hypoxanthine reversible transport via proton symport
   H+ [extracellular space] + Hypoxanthine [extracellular space] => H+ [cytosol] + Hypoxanthine [cytosol]
   Genes: WP_013769885.1

15. LYStiDF
   L-Lysine [extracellular space] <=> L-Lysine [cytosol]
   Genes: WP_013770922.1

16. Melibiose transport in via symport
   H+ [extracellular space] + Melibiose [extracellular space] => H+ [cytosol] + Melibiose [cytosol]

17. Sodium proton antiporter  HNA is 11
   Sodium [cytosol] + H+ [extracellular space] => H+ [cytosol] + Sodium [extracellular space]
   Genes: WP_013769500.1 or WP_013769501.1 or WP_013769502.1 or WP_013769505.1 or WP_013770412.1

18. Ammonia reversible transport
   Ammonium [extracellular space] <=> Ammonium [cytosol]
   Genes: WP_013770656.1 (can also be spontaneous)

19. NMN permease
   NMN [extracellular space] => NMN [cytosol]
   Genes: WP_013771117.1

20. NO transport (diffusion)
   Nitric oxide [extracellular space] <=> Nitric oxide [cytosol]

21. O2 transport  diffusion
   O2 [extracellular space] <=> O2 [cytosol]
   Genes: none (spontaneous)

22. Ornithine transport via diffusion
   Ornithine [extracellular space] <=> Ornithine [cytosol]
   Genes: WP_013770922.1

23. Pantothenate reversible transport via proton symport
   H+ [extracellular space] + (R)-Pantothenate [extracellular space] <=> H+ [cytosol] + (R)-Pantothenate [cytosol]
   Genes: WP_013770997.1

24. Succinate transport via proton symport
   H+ [extracellular space] + Succinate [extracellular space] <=> H+ [cytosol] + Succinate [cytosol]

25. Thiamine transport in via proton symport
   H+ [extracellular space] + Thiamin [extracellular space] => H+ [cytosol] + Thiamin [cytosol]

Genes: WP_013772831.1, WP_013770922.1, WP_041553608.1, WP_013769885.1, WP_013769663.1, WP_013770282.1, WP_013769500.1, WP_013769501.1, WP_013769502.1, WP_013769505.1, WP_013770412.1, WP_013770656.1, WP_013771117.1, WP_013770997.1

Subsystem: Transport, extracellular